Organism: Pyrobaculum aerophilum IM2, genome GCF_000007225.1 (Crenarchaeota); 3 of 9 orthologous groups of one pathway present.

- UbiA, 4-hydroxybenzoate polyprenyltransferase (COG0382; EC 2.5.1.39): PAE_RS05850 (WP_011008198.1, 276 aa), PAE_RS07905 (WP_011008615.1, 291 aa)
- UbiD, 3-polyprenyl-4-hydroxybenzoate decarboxylase catalytic subunit (COG0043; EC 4.1.1.98): PAE_RS06055 (WP_011008242.1, 475 aa), PAE_RS07395 (WP_011008515.1, 424 aa)
- UbiX, 3-polyprenyl-4-hydroxybenzoate decarboxylase partner subunit (COG0163; EC 2.5.1.129): PAE_RS04825 (WP_011007983.1, 189 aa)
Not found in this genome: UbiC (COG3161), UbiH (COG0654), AarF (COG0661), UbiG (COG2227), COQ7 (COG2941), COQ4 (COG5031)

Pathway or system: Ubiquinone biosynthesis.
